Nucleotide Salvage Pathway in Gemmatimonas phototrophica AP64
Subsystem of EMBL GEMs Gemmatimonas phototrophica AP64, a genome-scale metabolic model of Gemmatimonas phototrophica AP64. It holds 95 reactions and 56 genes.
The model file names no subsystems; reactions are grouped by the subsystem or pathway that their identifiers have in BiGG, VMH, KEGG or MetaCyc, so a group may be only a fragment of its pathway.

- AMP + ATP <=> 2 ADP in the cytosol. Adenylate kinase (EC 2.7.4.3), encoded by WP_026849950.1.
- AMP + GTP <=> ADP + GDP in the cytosol. Adentylate kinase (GTP) (EC 2.7.4.4), encoded by WP_026849950.1 or WP_043581651.1.
- ATP => CAMP + Diphosphate in the cytosol. Adenylate cyclase (EC 4.6.1.1), encoded by WP_053334074.1 or WP_082820952.1.
- CAMP + H2O => AMP + H+ in the cytosol. 3',5'-cyclic-nucleotide phosphodiesterase (EC 3.1.4.53), encoded by WP_043580047.1 or WP_053334602.1.
- 2 ATP + H+ => P1,P4-Bis(5'-adenosyl) tetraphosphate + Diphosphate in the cytosol. Ap4A synthetase (EC 2.7.7), encoded by WP_026850861.1.
- P1,P4-Bis(5'-adenosyl) tetraphosphate + H2O => 2 ADP + 2 H+ in the cytosol. Ap4A hydrolase (EC 3.6.1.41), encoded by WP_082821366.1.
- ATP + H+ + H2O => ITP + Ammonium in the cytosol. ATP amine hydrolysis (spontaneous) (EC 3.5.4.18), spontaneous (no gene).
- AMP + ITP <=> ADP + IDP in the cytosol. Adentylate kinase (ITP), encoded by WP_026849950.1.
- H2O + ITP => H+ + IDP + Phosphate in the cytosol. Nucleoside-triphosphatase (ITP) (EC 3.6.1.5), encoded by WP_026848537.1 or WP_026848603.1.
- H2O + ITP => H+ + IMP + Diphosphate in the cytosol. Nucleoside triphosphate pyrophosphorylase (itp) (EC 3.6.1.8), encoded by WP_043581412.1.
- H2O + IMP => Inosine + Phosphate in the cytosol. 5'-nucleotidase (IMP) (EC 3.1.3.5), encoded by WP_026850839.1.
- Inosine + Phosphate <=> Hypoxanthine + Alpha-D-Ribose 1-phosphate in the cytosol. Purine-nucleoside phosphorylase (Inosine) (EC 2.4.2.15), encoded by WP_082821159.1.
- H2O + Hypoxanthine + NAD+ => H+ + NADH + Xanthine in the cytosol. Hypoxanthine dehydrogenase (EC 1.17.1.4), encoded by WP_026848421.1 or WP_026848991.1 or (WP_053333577.1 and WP_082821438.1).
- Phosphate + Xanthosine <=> Alpha-D-Ribose 1-phosphate + Xanthine in the cytosol. Purine-nucleoside phosphorylase (Xanthosine) (EC 2.4.2.1), encoded by WP_082821159.1.
- Adenosine + Phosphate <=> Adenine + Alpha-D-Ribose 1-phosphate in the cytosol. Purine-nucleoside phosphorylase (Adenosine) (EC 2.4.2.1), encoded by WP_082821159.1.
- Adenine + H+ + H2O => Hypoxanthine + Ammonium in the cytosol. Adenine deaminase (EC 3.5.4.2), encoded by WP_082820979.1 or WP_082821026.1.
- Hypoxanthine + 5-Phospho-alpha-D-ribose 1-diphosphate => IMP + Diphosphate in the cytosol. Hypoxanthine phosphoribosyltransferase (Hypoxanthine) (EC 2.4.2.8), encoded by WP_043581560.1.
- Deoxyinosine + Phosphate <=> 2-Deoxy-D-ribose 1-phosphate + Hypoxanthine in the cytosol. Purine-nucleoside phosphorylase (Deoxyinosine) (EC 2.4.2.4), encoded by WP_082821159.1.
- Deoxyuridine + Phosphate <=> 2-Deoxy-D-ribose 1-phosphate + Uracil in the cytosol. Deoxyuridine phosphorylase (EC 2.4.2.4), encoded by WP_026850012.1 or WP_082821159.1.
- Deoxyadenosine + Phosphate <=> 2-Deoxy-D-ribose 1-phosphate + Adenine in the cytosol. Purine-nucleoside phosphorylase (Deoxyadenosine) (EC 2.4.2.1), encoded by WP_082821159.1.
- Deoxyguanosine + Phosphate <=> 2-Deoxy-D-ribose 1-phosphate + Guanine in the cytosol. Purine-nucleoside phosphorylase (Deoxyguanosine) (EC 2.4.2.4), encoded by WP_082821159.1.
- Phosphate + Thymidine <=> 2-Deoxy-D-ribose 1-phosphate + Thymine in the cytosol. Thymidine phosphorylase (EC 2.4.2.4), encoded by WP_026850012.1.
- Guanine + H+ + H2O => Ammonium + Xanthine in the cytosol. Guanine deaminase (EC 3.5.4.3), encoded by WP_026849868.1.
- H2O + NAD+ + Xanthine => H+ + NADH + Urate in the cytosol. Xanthine dehydrogenase (EC 1.17.1.4), encoded by WP_026848421.1 or WP_026848991.1 or (WP_053333577.1 and WP_082821438.1).
- Guanine + 5-Phospho-alpha-D-ribose 1-diphosphate => GMP + Diphosphate in the cytosol. Guanine phosphoribosyltransferase (EC 2.4.2.8), encoded by WP_026850836.1 or WP_043581560.1.
- ATP + GMP <=> ADP + GDP in the cytosol. Guanylate kinase (GMP:ATP) (EC 2.7.4.8), encoded by WP_043581651.1.
- GMP + H2O => Guanosine + Phosphate in the cytosol. 5'-nucleotidase (GMP) (EC 3.1.3.5), encoded by WP_026850839.1 or WP_053334093.1.
- Guanosine + Phosphate <=> Guanine + Alpha-D-Ribose 1-phosphate in the cytosol. Purine-nucleoside phosphorylase (Guanosine) (EC 2.4.2.15), encoded by WP_082821159.1.
- Phosphate + Uridine <=> Alpha-D-Ribose 1-phosphate + Uracil in the cytosol. Pyrimidine-nucleoside phosphorylase (uracil) (EC 2.4.2.3), encoded by WP_026850012.1.
- 5-Phospho-alpha-D-ribose 1-diphosphate + Uracil => Diphosphate + UMP in the cytosol. Uracil phosphoribosyltransferase (EC 2.4.2.9), encoded by WP_026850588.1 or WP_053333844.1.
- H2O + UMP => Phosphate + Uridine in the cytosol. 5'-nucleotidase (UMP) (EC 3.1.3.5), encoded by WP_026850839.1 or WP_053334093.1.
- ATP + Uridine => ADP + H+ + UMP in the cytosol. Uridine kinase  ATPUridine (EC 2.7.1.48), encoded by WP_026849344.1 or WP_026849587.1.
- ATP + UMP <=> ADP + UDP in the cytosol. UMP kinase (EC 2.7.4.4), encoded by WP_026850724.1.
- GTP + Uridine => GDP + H+ + UMP in the cytosol. Uridine kinase (GTP:Uridine) (EC 2.7.1.48), encoded by WP_026849344.1 or WP_026849587.1.
- Adenine + 5-Phospho-alpha-D-ribose 1-diphosphate => AMP + Diphosphate in the cytosol. Adenine phosphoribosyltransferase (EC 2.4.2.8), encoded by WP_026850836.1.
- Cytosine + H+ + H2O => Ammonium + Uracil in the cytosol. Cytosine deaminase (EC 3.5.4.1), encoded by WP_043581590.1.
- ATP + CMP <=> ADP + CDP in the cytosol. Cytidylate kinase (CMP) (EC 2.7.4.25), encoded by WP_026850724.1.
- ATP + CDP <=> ADP + CTP in the cytosol. Nucleoside-diphosphate kinase (ATP:CDP) (EC 2.7.4.6), encoded by WP_026850813.1.
- CTP + H2O => CDP + H+ + Phosphate in the cytosol. Nucleoside-triphosphatase (CTP) (EC 3.6.1.5), encoded by WP_026848537.1.
- CDP + H+ + Phosphoenolpyruvate => CTP + Pyruvate in the cytosol. Pyruvate kinase(4) (EC 2.7.1.40), encoded by WP_026850287.1.
- CTP + H2O => CMP + H+ + Diphosphate in the cytosol. Nucleoside triphosphate pyrophosphorylase (ctp) (EC 3.6.1.8), encoded by WP_026849349.1 or WP_053334075.1 or WP_075071463.1.
- CDP + Reduced thioredoxin => DCDP + H2O + Oxidized thioredoxin in the cytosol. Ribonucleoside-diphosphate reductase (CDP) (EC 1.17.4.1), encoded by WP_026850430.1 or WP_053334223.1.
- ATP + DCMP <=> ADP + DCDP in the cytosol. Cytidylate kinase (dCMP) (EC 2.7.4.25), encoded by WP_026850724.1.
- ATP + DCDP <=> ADP + DCTP in the cytosol. Nucleoside-diphosphate kinase (ATP:dCDP) (EC 2.7.4.6), encoded by WP_026850813.1.
- DCTP + H+ + H2O => DUTP + Ammonium in the cytosol. DCTP deaminase (EC 3.5.4.13), encoded by WP_026850800.1.
- DUTP + H2O => DUMP + H+ + Diphosphate in the cytosol. DUTP diphosphatase (EC 3.6.1.23), encoded by WP_075071463.1.
- DUMP + H2O => Deoxyuridine + Phosphate in the cytosol. 5'-nucleotidase (dUMP) (EC 3.1.3.89), encoded by WP_026850839.1 or WP_053334093.1.
- ATP + Deoxyuridine => ADP + DUMP + H+ in the cytosol. Deoxyuridine kinase (ATP:Deoxyuridine) (EC 2.7.1.21), encoded by WP_026850033.1.
- DUMP + 5,10-Methylenetetrahydrofolate => 7,8-Dihydrofolate + DTMP in the cytosol. Thymidylate synthase (EC 2.1.1.45), encoded by WP_053334002.1.
- ATP + DTMP <=> ADP + DTDP in the cytosol. DTMP kinase (EC 2.7.4.9), encoded by WP_082821130.1.
- ATP + DTDP <=> ADP + DTTP in the cytosol. Nucleoside-diphosphate kinase (ATP:dTDP) (EC 2.7.4.6), encoded by WP_026850813.1.
- DTTP + H2O => DTMP + H+ + Diphosphate in the cytosol. Nucleoside triphosphate pyrophosphorylase (dttp) (EC 3.6.1.19), encoded by WP_075071463.1.
- DTMP + H2O => Phosphate + Thymidine in the cytosol. 5'-nucleotidase (dTMP) (EC 3.1.3.89), encoded by WP_026850839.1 or WP_053334093.1.
- ATP + Thymidine => ADP + DTMP + H+ in the cytosol. Thymidine kinase (ATP:thymidine) (EC 2.7.1.21), encoded by WP_026850033.1.
- ATP + DUMP <=> ADP + DUDP in the cytosol. Uridylate kinase (dUMP) (EC 2.7.4.9), encoded by WP_026850724.1.
- ATP + DUDP <=> ADP + DUTP in the cytosol. Nucleoside-diphosphate kinase (ATP:dUDP) (EC 2.7.4.6), encoded by WP_026850813.1.
- DCTP + H2O => DCMP + H+ + Diphosphate in the cytosol. Nucleoside triphosphate pyrophosphorylase (dctp) (EC 3.6.1.65), encoded by WP_026849349.1 or WP_053334075.1 or WP_075071463.1.
- DCMP + H2O => Deoxycytidine + Phosphate in the cytosol. 5'-nucleotidase (dCMP) (EC 3.1.3.89), encoded by WP_026850839.1 or WP_053334093.1.
- Deoxycytidine + H+ + H2O => Deoxyuridine + Ammonium in the cytosol. Deoxycytidine deaminase (EC 3.5.4.5), encoded by WP_026850533.1.
- 2 GTP => 2 Diphosphate + Cyclic diguanosine monophosphate in the cytosol. Diguanylate cyclase, encoded by WP_026848715.1 or WP_026849395.1 or WP_026850361.1 or WP_026850967.1 or WP_043580052.1 or WP_053333644.1 or WP_053333645.1 or WP_082821002.1 or WP_082821305.1.
- GTP + 2 H2O => GMP + 2 H+ + 2 Phosphate in the cytosol. GTP diphosphohydrolase (EC 3.6.1.5), encoded by WP_053334459.1.
- GTP + H+ + H2O => Ammonium + XTP in the cytosol. GTP amine hydrolysis (spontaneous), spontaneous (no gene).
- H2O + XTP => H+ + Diphosphate + Xanthosine 5'-phosphate in the cytosol. Nucleoside triphosphate pyrophosphorylase (xtp) (EC 3.6.1.66), encoded by WP_043581412.1.
- H2O + Xanthosine 5'-phosphate => Phosphate + Xanthosine in the cytosol. 5'-nucleotidase (XMP) (EC 3.1.3.5), encoded by WP_026850839.1 or WP_053334093.1.
- H2O + 5-Phosphoguanylyl(3->5)guanosine => 2 GMP + H+ in the cytosol. Linear diguanylate phosphodiesterase, no gene assigned.
- ATP + GDP <=> ADP + GTP in the cytosol. Nucleoside-diphosphate kinase (ATP:GDP) (EC 2.7.4.6), encoded by WP_026850813.1.
- ATP + UDP <=> ADP + UTP in the cytosol. Nucleoside-diphosphate kinase (ATP:UDP) (EC 2.7.4.6), encoded by WP_026850813.1.
- H2O + UTP => H+ + Diphosphate + UMP in the cytosol. Nucleoside triphosphate pyrophosphorylase (utp) (EC 3.6.1.8), encoded by WP_075071463.1.
- ATP + H+ + Nicotinate D-ribonucleotide <=> Deamino-NAD+ + Diphosphate in the cytosol. Nicotinate-nucleotide adenylyltransferase (EC 2.7.7.18), encoded by WP_082821224.1.
- CMP + H2O => Cytidine + Phosphate in the cytosol. 5'-nucleotidase (CMP) (EC 3.1.3.91), encoded by WP_026850839.1 or WP_053334093.1.
- Cytidine + H+ + H2O => Ammonium + Uridine in the cytosol. Cytidine deaminase (EC 3.5.4.5), encoded by WP_026850533.1.
- ATP + Cytidine => ADP + CMP + H+ in the cytosol. ATP:cytidine 5'-phosphotransferase (EC 2.7.1.48), encoded by WP_026849587.1.
- Cytidine + GTP => CMP + GDP + H+ in the cytosol. Cytidine kinase (GTP) (EC 2.7.1.48), encoded by WP_026849344.1 or WP_026849587.1.
- AMP + H2O => Adenosine + Phosphate in the cytosol. 5'-nucleotidase (AMP) (EC 3.1.3.5), encoded by WP_026850839.1 or WP_053334093.1.
- Adenosine + H+ + H2O => Inosine + Ammonium in the cytosol. Adenosine deaminase (EC 3.5.4.4), encoded by WP_053334094.1.
- Adenosine + ATP => ADP + AMP + H+ in the cytosol. Adenosine kinase (EC 2.7.1.74), encoded by WP_026849950.1 or WP_043581586.1.
- GTP + H2O => GDP + H+ + Phosphate in the cytosol. Nucleoside-triphosphatase (GTP) (EC 3.6.5.6), encoded by WP_026848537.1.
- GTP + H2O => GMP + H+ + Diphosphate in the cytosol. Nucleoside triphosphate pyrophosphorylase (gtp) (EC 3.6.1.8), encoded by WP_075071463.1.
- ATP + H2O => AMP + H+ + Diphosphate in the cytosol. Nucleoside triphosphate pyrophosphorylase (atp) (EC 3.6.1.8), encoded by WP_075071463.1.
- H+ + Phosphoenolpyruvate + UDP => Pyruvate + UTP in the cytosol. Pyruvate kinase(2) (EC 2.7.1.40), encoded by WP_026850287.1.
- GDP + H+ + Phosphoenolpyruvate => GTP + Pyruvate in the cytosol. Pyruvate kinase(3) (EC 2.7.1.40), encoded by WP_026850287.1.
- ADP + Reduced thioredoxin => DADP + H2O + Oxidized thioredoxin in the cytosol. Ribonucleoside-diphosphate reductase (ADP) (EC 1.17.4.1), encoded by WP_026850430.1 or WP_053334223.1.
- ATP + DAMP <=> ADP + DADP in the cytosol. Deoxyadenylate kinase (EC 2.7.4.3), encoded by WP_026849950.1 or WP_053334474.1.
- ATP + DADP <=> ADP + DATP in the cytosol. Nucleoside-diphosphate kinase (ATP:dADP) (EC 2.7.4.6), encoded by WP_026850813.1.
- DATP + H+ + H2O => DITP + Ammonium in the cytosol. DATP amine hydrolysis (spontaneous), spontaneous (no gene).
- DITP + H2O => DIMP + H+ + Diphosphate in the cytosol. Nucleoside triphosphate pyrophosphorylase (ditp) (EC 3.6.1.66), encoded by WP_043581412.1.
- DIMP + H2O => Deoxyinosine + Phosphate in the cytosol. 5'-nucleotidase (dIMP), encoded by WP_026850839.1.
- DATP + H2O => DAMP + H+ + Diphosphate in the cytosol. Nucleoside triphosphate pyrophosphorylase (datp) (EC 3.6.1.19), encoded by WP_075071463.1.
- DAMP + H2O => Deoxyadenosine + Phosphate in the cytosol. 5'-nucleotidase (dAMP) (EC 3.1.3.89), encoded by WP_026850839.1 or WP_053334093.1.
- GDP + Reduced thioredoxin => DGDP + H2O + Oxidized thioredoxin in the cytosol. Ribonucleoside-diphosphate reductase (GDP) (EC 1.17.4.1), encoded by WP_026850430.1 or WP_053334223.1.
- ATP + DGMP <=> ADP + DGDP in the cytosol. Deoxyguanylate kinase (dGMP:ATP) (EC 2.7.4.8), encoded by WP_043581651.1.
- ATP + DGDP <=> ADP + DGTP in the cytosol. Nucleoside-diphosphate kinase (ATP:dGDP) (EC 2.7.4.6), encoded by WP_026850813.1.
- DGTP + H2O => DGMP + H+ + Diphosphate in the cytosol. Nucleoside triphosphate pyrophosphorylase (dgtp) (EC 3.6.1.19), encoded by WP_075071463.1.
- DGMP + H2O => Deoxyguanosine + Phosphate in the cytosol. 5'-nucleotidase (dGMP) (EC 3.1.3.89), encoded by WP_026850839.1 or WP_053334093.1.
- Reduced thioredoxin + UDP => DUDP + H2O + Oxidized thioredoxin in the cytosol. Ribonucleoside-diphosphate reductase (UDP) (EC 1.17.4.1), encoded by WP_026850430.1 or WP_053334223.1.